Organism: Fusarium sarcochroum. Proteins placed by automatic annotation (unreviewed entries).

Sub-pathway: dUMP from dCTP (dUTP route)
Step 2 of 2: dUTP diphosphatase (EC 3.6.1.23). Genes: FSARC_7775 (A0A8H4X7M2)
  dUTP + H2O = dUMP + diphosphate + H(+) [RHEA:10248]

Pathway: dUMP biosynthesis (pyrimidine metabolism) in Fusarium sarcochroum.
